MapMan bin: Cell cycle organisation > mitosis and meiosis > sister chromatid separation > cohesin establishment
Species: Dioscorea dumetorum
Database: MapMan bin assignment (PLAZA 5.0)
Identifier: 13.3.4.3
Parent bin: Cell cycle organisation > mitosis and meiosis > sister chromatid separation
Child terms with annotated genes: Cell cycle organisation > mitosis and meiosis > sister chromatid separation > cohesin establishment > cohesin cofactor (WAPL) (2); Cell cycle organisation > mitosis and meiosis > sister chromatid separation > cohesin establishment > cohesin cofactor (PDS5) (6); Cell cycle organisation > mitosis and meiosis > sister chromatid separation > cohesin establishment > N-acetyltransferase cohesin cofactor (CTF7) (1)

Cell cycle organisation > mitosis and meiosis > sister chromatid separation > cohesin establishment > cohesin cofactor (WAPL) (2):
- DDU287G0012
- DDU469G0273

Cell cycle organisation > mitosis and meiosis > sister chromatid separation > cohesin establishment > cohesin cofactor (PDS5) (6):
DDU473G0187, DDU445G0027, DDU059G0229, DDU500G0067, DDU823G0003, DDU506G0189

Cell cycle organisation > mitosis and meiosis > sister chromatid separation > cohesin establishment > N-acetyltransferase cohesin cofactor (CTF7) (1):
DDU739G0452
